One subsystem of EMBL GEMs Domibacillus aminovorans DSM 4337, a genome-scale metabolic model of Domibacillus aminovorans DSM 4337: 12 reactions and 11 genes.
The model file names no subsystems; reactions are grouped by the subsystem or pathway that their identifiers have in BiGG, VMH, KEGG or MetaCyc, so a group may be only a fragment of its pathway.

1. Alkaline phosphatase  Dihydroneopterin, EC 3.1.3.1
   2-Amino-4-hydroxy-6-(erythro-1,2,3-trihydroxypropyl)dihydropteridine triphosphate + 3 H2O -> Dihydroneopterin + 2 H+ + 3 Phosphate  (cytosol)
   Genes: WP_018393466.1

2. Dihydrofolate reductase
   7,8-Dihydrofolate + Nicotinamide adenine dinucleotide phosphate <-> Nicotinamide adenine dinucleotide phosphate - reduced + Folate  (cytosol)
   Genes: WP_082860576.1

3. Glycolaldehyde dehydrogenase, EC 1.2.1.21
   Glycolaldehyde + H2O + Nicotinamide adenine dinucleotide -> Glycolate + 2 H+ + Nicotinamide adenine dinucleotide - reduced  (cytosol)
   Genes: WP_018394405.1 or WP_063975242.1

4. 2-amino-4-hydroxy-6-hydroxymethyldihydropteridine diphosphokinase
   ATP + 2 Amino 4 hydroxy 6 hydroxymethyl 7 8 dihydropteridine -> AMP + H+ + 2 Amino 4 hydroxy 6 hydroxymethyl 7 8 dihydropteridine diphosphate  (cytosol)
   Genes: WP_018395122.1

5. Dihydropteroate synthase, EC 2.5.1.15
   4-Aminobenzoate + 2 Amino 4 hydroxy 6 hydroxymethyl 7 8 dihydropteridine diphosphate -> Dihydropteroate + Diphosphate  (cytosol)
   Genes: WP_018395120.1

6. Methylenetetrahydrofolate dehydrogenase (NADP), EC 1.5.1.5
   5,10-Methylenetetrahydrofolate + Nicotinamide adenine dinucleotide phosphate <-> 5,10-Methenyltetrahydrofolate + Nicotinamide adenine dinucleotide phosphate - reduced  (cytosol)
   Genes: WP_018393884.1

7. Methenyltetrahydrofolate cyclohydrolase, EC 3.5.4.9
   H2O + 5,10-Methenyltetrahydrofolate <-> 10-Formyltetrahydrofolate + H+  (cytosol)
   Genes: WP_018393884.1

8. Formyltetrahydrofolate deformylase, EC 3.5.1.10
   10-Formyltetrahydrofolate + H2O -> Formate + H+ + 5,6,7,8-Tetrahydrofolate  (cytosol)
   Genes: WP_018394926.1

9. Formate-tetrahydrofolate ligase, EC 6.3.4.3
   ATP + Formate + 5,6,7,8-Tetrahydrofolate -> 10-Formyltetrahydrofolate + ADP + Phosphate  (cytosol)
   Genes: WP_018393884.1

10. Tetrahydrofolate aminomethyltransferase, EC 2.1.2.10
   H2O + 5,10-Methenyltetrahydrofolate -> 5-Formyltetrahydrofolate + H+  (cytosol)
   Genes: WP_018392060.1

11. 5 formethyltetrahydrofolate cyclo ligase, EC 6.3.3.2
   5-Formyltetrahydrofolate + ATP -> ADP + 5,10-Methenyltetrahydrofolate + Phosphate  (cytosol)
   Genes: WP_018393927.1

12. 5 10 methylenetetrahydrofolatereductase  NADPH, EC 1.5.1.20
   2 H+ + 5,10-Methylenetetrahydrofolate + Nicotinamide adenine dinucleotide phosphate - reduced -> 5-Methyltetrahydrofolate + Nicotinamide adenine dinucleotide phosphate  (cytosol)
   Genes: WP_063975526.1

Genes: WP_018393466.1, WP_082860576.1, WP_018395120.1, WP_018393927.1, WP_018394926.1, WP_018393884.1, WP_018394405.1, WP_063975242.1, WP_018395122.1, WP_063975526.1, WP_018392060.1

Subsystem: Folate Metabolism